Solute transport > primary active transport
Elaeis guineensis, MapMan bin assignment (PLAZA 5.0)

Identifier: 24.1
Parent bin: Solute transport
Child terms with annotated genes: Solute transport > primary active transport > V-type ATPase complex (40); Solute transport > primary active transport > P-type ATPase superfamily (55); Solute transport > primary active transport > ABC superfamily (96); Solute transport > primary active transport > VHP PPase family (5)

Solute transport > primary active transport > V-type ATPase complex (40):
- p5.00_sc00010_p0149
- p5.00_sc00012_p0169
- p5.00_sc00002_p0406
- p5.00_sc00035_p0046
- p5.00_sc00208_p0003
- p5.00_sc00008_p0036
- p5.00_sc00018_p0192
- p5.00_sc00042_p0134
- p5.00_sc00020_p0111
- p5.00_sc00043_p0100
- p5.00_sc00105_p0052
- p5.00_sc00039_p0131
- p5.00_sc00039_p0068
- p5.00_sc00015_p0063
- p5.00_sc00034_p0114
- p5.00_sc00049_p0023
- p5.00_sc20619_p0001
- p5.00_sc00018_p0209
- p5.00_sc00028_p0051
- p5.00_sc00231_p0025
- p5.00_sc33401_p0001
- p5.00_sc00022_p0077
- p5.00_sc00007_p0123
- p5.00_sc00003_p0156
- p5.00_sc00006_p0152
- p5.00_sc00005_p0266
- p5.00_sc00003_p0157
- p5.00_sc00375_p0022
- p5.00_sc00028_p0025
- p5.00_sc00104_p0004
- p5.00_sc00271_p0008
- p5.00_sc00104_p0055
- p5.00_sc00002_p0510
- p5.00_sc00039_p0035
- p5.00_sc00018_p0179
- p5.00_sc00003_p0335
- p5.00_sc00080_p0098
- p5.00_sc00126_p0076
- p5.00_sc00001_p0060
- p5.00_sc00028_p0069

Solute transport > primary active transport > P-type ATPase superfamily (55):
p5.00_sc00010_p0141, p5.00_sc00077_p0090, p5.00_sc00003_p0111, p5.00_sc00133_p0015, p5.00_sc00010_p0160, p5.00_sc00130_p0032, p5.00_sc00019_p0225, p5.00_sc00036_p0147, p5.00_sc00047_p0015, p5.00_sc00042_p0152, p5.00_sc00127_p0080, p5.00_sc00005_p0242, p5.00_sc00020_p0097, p5.00_sc00236_p0013, p5.00_sc04446_p0001, p5.00_sc00490_p0002, p5.00_sc00090_p0030, p5.00_sc00001_p0076, p5.00_sc00099_p0124, p5.00_sc00578_p0008, p5.00_sc00019_p0169, p5.00_sc00044_p0079, p5.00_sc00005_p0216, p5.00_sc00353_p0002, p5.00_sc00002_p0311,
p5.00_sc00128_p0059, p5.00_sc00086_p0049, p5.00_sc00360_p0011, p5.00_sc00035_p0118, p5.00_sc00020_p0079, p5.00_sc00177_p0001, p5.00_sc00007_p0179, p5.00_sc00390_p0009, p5.00_sc00003_p0323, p5.00_sc00007_p0180, p5.00_sc00003_p0322, p5.00_sc00019_p0075, p5.00_sc00042_p0103, p5.00_sc00096_p0058, p5.00_sc00040_p0060, p5.00_sc03090_p0002, p5.00_sc00028_p0080, p5.00_sc00136_p0024, p5.00_sc00039_p0145, p5.00_sc00114_p0016, p5.00_sc00014_p0222, p5.00_sc00019_p0198, p5.00_sc00578_p0010, p5.00_sc00008_p0250, p5.00_sc00312_p0024,
p5.00_sc00063_p0053, p5.00_sc00172_p0019, p5.00_sc00033_p0128, p5.00_sc00077_p0059, p5.00_sc00069_p0159

Solute transport > primary active transport > ABC superfamily (96):
- p5.00_sc00001_p0106
- p5.00_sc00001_p0146
- p5.00_sc00001_p0341
- p5.00_sc00001_p0342
- p5.00_sc00001_p0343
- p5.00_sc00001_p0368
- p5.00_sc00001_p0589
- p5.00_sc00001_p0718
- p5.00_sc00002_p0374
- p5.00_sc00004_p0148
- p5.00_sc00007_p0131
- p5.00_sc00008_p0009
- p5.00_sc00008_p0110
- p5.00_sc00008_p0122
- p5.00_sc00009_p0040
- p5.00_sc00012_p0190
- p5.00_sc00012_p0206
- p5.00_sc00017_p0238
- p5.00_sc00022_p0063
- p5.00_sc00023_p0222
- p5.00_sc00025_p0014
- p5.00_sc00028_p0014
- p5.00_sc00028_p0015
- p5.00_sc00033_p0142
- p5.00_sc00035_p0032
- p5.00_sc00035_p0146
- p5.00_sc00039_p0044
- p5.00_sc00040_p0002
- p5.00_sc00040_p0003
- p5.00_sc00040_p0005
- p5.00_sc00043_p0023
- p5.00_sc00044_p0021
- p5.00_sc00044_p0097
- p5.00_sc00045_p0141
- p5.00_sc00045_p0168
- p5.00_sc00049_p0035
- p5.00_sc00049_p0115
- p5.00_sc00050_p0041
- p5.00_sc00051_p0032
- p5.00_sc00051_p0033
- p5.00_sc00051_p0035
- p5.00_sc00051_p0070
- p5.00_sc00059_p0042
- p5.00_sc00059_p0044
- p5.00_sc00061_p0016
- p5.00_sc00062_p0004
- p5.00_sc00062_p0006
- p5.00_sc00065_p0027
- p5.00_sc00068_p0038
- p5.00_sc00069_p0136
- p5.00_sc00069_p0163
- p5.00_sc00073_p0024
- p5.00_sc00076_p0104
- p5.00_sc00078_p0001
- p5.00_sc00084_p0009
- p5.00_sc00088_p0044
- p5.00_sc00095_p0013
- p5.00_sc00097_p0055
- p5.00_sc00099_p0101
- p5.00_sc00099_p0126
- p5.00_sc00104_p0017
- p5.00_sc00104_p0018
- p5.00_sc00104_p0019
- p5.00_sc00104_p0023
- p5.00_sc00104_p0078
- p5.00_sc00105_p0043
- p5.00_sc00105_p0044
- p5.00_sc00115_p0010
- p5.00_sc00117_p0012
- p5.00_sc00123_p0025
- p5.00_sc00126_p0077
- p5.00_sc00128_p0011
- p5.00_sc00128_p0012
- p5.00_sc00128_p0013
- p5.00_sc00134_p0016
- p5.00_sc00134_p0033
- p5.00_sc00148_p0008
- p5.00_sc00148_p0011
- p5.00_sc00153_p0035
- p5.00_sc00182_p0076
- p5.00_sc00220_p0020
- p5.00_sc00220_p0021
- p5.00_sc00220_p0022
- p5.00_sc00221_p0004
- p5.00_sc00221_p0006
- p5.00_sc00231_p0004
- p5.00_sc00257_p0017
- p5.00_sc00273_p0007
- p5.00_sc00280_p0003
- p5.00_sc00315_p0002
- p5.00_sc00379_p0007
- p5.00_sc00655_p0003
- p5.00_sc00696_p0004
- p5.00_sc03812_p0002
- p5.00_sc07300_p0001
- p5.00_sc07300_p0002

Solute transport > primary active transport > VHP PPase family (5):
- p5.00_sc00005_p0015
- p5.00_sc00009_p0108
- p5.00_sc00037_p0049
- p5.00_sc00080_p0054
- p5.00_sc00293_p0003
